# Mannose type O-glycan biosynthesis - Python bivittatus (Burmese python)
KEGG pathway pbi00515
Organism: Python bivittatus (Burmese python) (Eukaryotes > Animals > Reptiles > Squamata)
Genes are placed on KEGG's reference pathway by orthology. The organism may not use every step.
Class: Metabolism > Glycan biosynthesis and metabolism

Biosynthesis of mammalian O-mannosyl glycans is initiated by the transfer of mannose from mannose-P-Dol to serine or threonine residue, followed by extensions with N-acetylglucosamine (GlcNAc) and galactose (Gal) to generate core M1, M2 and M3 glycans. Core M1 and M2 glycans can then be further attached by fucose residues, sialic acid terminals and sulfatded glucuroinc acid terminals. Core M3 glycan is involved in the synthesis of alpha-dystroglycan, a heavily glycosylated protein found in muscle and brain tissues. Core M3 glycan contains a tandem repeat of ribitol 5-phosphate (Rbo5P) and -alpha3-GlcA-beta3-Xyl- repeating structures. Defects of genes encoding core glycans and modified core M3 glycans are associated with various congenital diseases, such as muscular dystrophies caused by reduced O-mannosylation of alpha-dystroglycan in skeletal muscles.

O-glycan biosynthesis, mannose type (core M3) (module M00872, complete in this genome):
1) Dolichyl phosphate D-mannose + [Protein]-L-serine => (Man)1 (Ser/Thr)1. Dolichyl phosphate D-mannose + [Protein]-L-serine <=> Dolichyl phosphate + G13027 (R07620, EC 2.4.1.109). Catalysed by dolichyl-phosphate-mannose-protein mannosyltransferase: POMT2 (103056094), POMT1 (103063082).
2) (Man)1 (Ser/Thr)1 => (GlcNAc)1 (Man)1 (Ser/Thr)1. UDP-N-acetyl-D-glucosamine + G13027 <=> UDP + G13087 (R11407, EC 2.4.1.312). Catalysed by protein O-mannose beta-1,4-N-acetylglucosaminyltransferase: POMGNT2 (103067706).
3) (GlcNAc)1 (Man)1 (Ser/Thr)1 => O-mannose core M3. G13087 + UDP-N-acetyl-D-galactosamine <=> O-mannose core M3 + UDP (R12292, EC 2.4.1.313). Catalysed by beta-1,3-N-acetylgalactosaminyltransferase 2: B3GALNT2 (103057702).
4) O-mannose core M3 => Phospho-core M3. O-mannose core M3 + ATP <=> Phospho-core M3 + ADP (R12293, EC 2.7.1.183). Catalysed by glycoprotein-mannosyl O6-kinase: POMK (103068088).
5) New starting compound: CTP + D-Ribitol 5-phosphate => CDP-ribitol. CTP + D-Ribitol 5-phosphate <=> Diphosphate + CDP-ribitol (R02921, EC 2.7.7.40). Catalysed by D-ribitol-5-phosphate cytidylyltransferase: CRPPA (103059035).
6) CDP-ribitol + Phospho-core M3 => (GalNAc)1 (GlcNAc)1 (Man)1 (Rib-ol)1 (P)2 (Ser/Thr)1. Phospho-core M3 + CDP-ribitol <=> G13093 + CMP (R12294, EC 2.7.8.-). Catalysed by fukutin: FKTN (103057492).
7) (GalNAc)1 (GlcNAc)1 (Man)1 (Rib-ol)1 (P)2 (Ser/Thr)1 => (GalNAc)1 (GlcNAc)1 (Man)1 (Rib-ol)2 (P)3 (Ser/Thr)1. G13093 + CDP-ribitol <=> G13094 + CMP (R12295, EC 2.7.8.-). Catalysed by fukutin-related protein: FKRP (103051503).
8) (GalNAc)1 (GlcNAc)1 (Man)1 (Rib-ol)2 (P)3 (Ser/Thr)1 => (GalNAc)1 (GlcNAc)1 (Man)1 (Rib-ol)2 (Xyl)1 (P)3 (Ser/Thr)1. UDP-D-xylose + G13094 <=> UDP + G13095 (R12244, EC 2.4.2.61). Catalysed by alpha-dystroglycan beta1,4-xylosyltransferase: RXYLT1 (103064453).
9) (GalNAc)1 (GlcNAc)1 (Man)1 (Rib-ol)2 (Xyl)1 (P)3 (Ser/Thr)1 => (GalNAc)1 (GlcA)1 (GlcNAc)1 (Man)1 (Rib-ol)2 (Xyl)1 (P)3 (Ser/Thr)1. G13095 + UDP-D-glucuronate <=> G13096 + UDP (R12296, EC 2.4.1.-). Catalysed by beta-1,4-glucuronyltransferase 1: B4GAT1 (103060672).
10) (GalNAc)1 (GlcA)1 (GlcNAc)1 (Man)1 (Rib-ol)2 (Xyl)1 (P)3 (Ser/Thr)1 => (GalNAc)1 (GlcA)1 (GlcNAc)1 (Man)1 (Rib-ol)2 (Xyl)2 (P)3 (Ser/Thr)1. G13096 + UDP-D-xylose <=> G13097 + UDP (R12297, EC 2.4.2.-). Catalysed by glycosyltransferase-like protein LARGE: LARGE2 (103054424).
11) (GalNAc)1 (GlcA)1 (GlcNAc)1 (Man)1 (Rib-ol)2 (Xyl)2 (P)3 (Ser/Thr)1 => (GalNAc)1 (GlcA)2 (GlcNAc)1 (Man)1 (Rib-ol)2 (Xyl)2 (P)3 (Ser/Thr)1. G13097 + UDP-D-glucuronate <=> G13098 + UDP (R12298, EC 2.4.1.-). Catalysed by glycosyltransferase-like protein LARGE: LARGE2.

Further reactions:
- (Man)1 (Ser/Thr)1 => (GlcNAc)1 (Man)1 (Ser/Thr)1. UDP-N-acetyl-D-glucosamine + G13027 <=> UDP + G13026 (R07619, EC 2.4.1.-). Catalysed by beta-1,2-N-acetylglucosaminyltransferase: POMGNT1 (103058787).
- (GlcNAc)1 (Man)1 (Ser/Thr)1 => (GlcNAc)2 (Man)1 (Ser/Thr)1. UDP-N-acetyl-D-glucosamine + G13026 <=> UDP + G13028 (R07621, EC 2.4.1.-). Catalysed by mannosyl alpha-1,6-glycoprotein beta-1,6-N-acetyl-glucosaminyltransferase, isozyme B: MGAT5B (103057281).

Other genes on the map:
- 103050021: galactosylgalactosylxylosylprotein 3-beta-glucuronosyltransferase 1-like [K00735; EC 2.4.1.135]
- B3GAT1 (103062783): galactosylgalactosylxylosylprotein 3-beta-glucuronosyltransferase 1 [K00735; EC 2.4.1.135]
- ST3GAL3 (103048808): CMP-N-acetylneuraminate-beta-1,4-galactoside alpha-2,3-sialyltransferase [K00781; EC 2.4.3.6]
- FUT9 (103053931): alpha-(1,3)-fucosyltransferase 9 isoform X3 [K03663; EC 2.4.1.152]
- FUT4 (103062483): alpha-(1,3)-fucosyltransferase 4 [K07632; EC 2.4.1.-]
- B4GALT1 (103065477): beta-1,4-galactosyltransferase 1 [K07966; EC 2.4.1.22, 2.4.1.90, 2.4.1.38, 2.4.1.-]
- B4GALT2 (103068203): beta-1,4-galactosyltransferase 2 isoform X1 [K07967; EC 2.4.1.22, 2.4.1.90, 2.4.1.38, 2.4.1.-]
- 103050267: beta-1,4-galactosyltransferase 3-like isoform X1 [K07968; EC 2.4.1.90, 2.4.1.38, 2.4.1.-]
- B4GALT3 (103063173): beta-1,4-galactosyltransferase 3 [K07968; EC 2.4.1.90, 2.4.1.38, 2.4.1.-]
- 103068003: beta-1,4-galactosyltransferase 3-like [K07968; EC 2.4.1.90, 2.4.1.38, 2.4.1.-]
- CHST10 (103055387): carbohydrate 3-sulfotransferase 10 [K09674; EC 2.8.2.-]
- B3GAT2 (103050571): galactosylgalactosylxylosylprotein 3-beta-glucuronosyltransferase 2 [K10157; EC 2.4.1.135]

Modules complete in this genome:
- O-glycan biosynthesis, mannose type (core M3) (M00872)
